3-deoxy-D-manno-octulosonate biosynthesis in Flavobacterium salmonis

Class: Carbohydrate biosynthesis. Proteins placed by automatic annotation (unreviewed entries).

Sub-pathway: 3-deoxy-D-manno-octulosonate from D-ribulose 5-phosphate
Step 2 of 3: 3-deoxy-8-phosphooctulonate synthase (EC 2.5.1.55). Genes: FLAT13_03269 (A0A6V6Z409)
  D-arabinose 5-phosphate + phosphoenolpyruvate + H2O = 3-deoxy-alpha-D-manno-2-octulosonate-8-phosphate + phosphate [RHEA:14053]
